Organism: Daucus carota
Source: MapMan bin assignment (PLAZA 5.0)

Genes assigned to this bin (1):
- DCAR_030962

MapMan bin: DNA damage response > homologous recombination repair (HR) > BRCC DNA-damage response complex > component BRCA2
Identifier: 14.3.2.1
Parent bin: DNA damage response > homologous recombination repair (HR) > BRCC DNA-damage response complex
